A KEGG organism pathway
Organism: Cynara cardunculus var. scolymus (artichoke) (Eukaryotes > Plants > Eudicots > Daisy family)
Derived from the reference map by orthology, which does not show that the pathway is active here.

## Genes
LOC112501896 (112501896): casein kinase II subunit beta-2-like [K03115]
LOC112519411 (112519411): putative casein kinase II subunit beta-4 isoform X1 [K03115]
LOC112522531 (112522531): casein kinase II subunit beta-1-like [K03115]
LOC112527997 (112527997): casein kinase II subunit beta-1-like [K03115]
112508458: casein kinase II subunit alpha [K03097; EC 2.7.11.1]
112515277: casein kinase II subunit alpha-like isoform X1 [K03097; EC 2.7.11.1]
112522575: casein kinase II subunit alpha-2 [K03097; EC 2.7.11.1]
112515550: nucleolar protein 6 [K14544]
112529676: uncharacterized protein LOC112529676 isoform X1 [K14545]
112511627: WD repeat-containing protein 43 isoform X1 [K14546]
112529828: WD repeat-containing protein 43 [K14546]
112511545: WD repeat-containing protein PCN-like isoform X1 [K14548]
112510817: WD repeat-containing protein PCN-like [K14548]
112512138: protein SLOW WALKER 1-like [K14549]
112513161: protein SLOW WALKER 1 [K14549]
112524539: uncharacterized protein At3g06530 isoform X1 [K14550]
LOC112500662 (112500662): WD repeat-containing protein 75 [K14552]
LOC112514794 (112514794): U3 small nucleolar RNA-associated protein 18 homolog [K14553]
LOC112514011 (112514011): U3 small nucleolar RNA-associated protein 18 homolog [K14553]
LOC112519219 (112519219): U3 small nucleolar RNA-associated protein 21 homolog [K14554]
112518262: LOW QUALITY PROTEIN: transducin beta-like protein 3 [K14555]
112521569: WD repeat-containing protein 3 [K14556]
112519650: U3 small nucleolar RNA-associated protein 6 homolog [K14557]
112511849: periodic tryptophan protein 2 isoform X1 [K14558]
112508477: U3 small nucleolar ribonucleoprotein protein MPP10-like [K14559]
112499710: U3 small nucleolar ribonucleoprotein protein MPP10-like [K14559]
112513772: U3 small nucleolar ribonucleoprotein protein IMP3 [K14560]
112504341: U3 small nucleolar ribonucleoprotein protein IMP4 [K14561]
112509342: probable mediator of RNA polymerase II transcription subunit 36b [K14563; EC 2.1.1.-]
112525476: probable mediator of RNA polymerase II transcription subunit 36b isoform X1 [K14563; EC 2.1.1.-]
LOC112511476 (112511476): nucleolar protein 56-like isoform X1 [K14564]
LOC112510364 (112510364): nucleolar protein 56-like [K14564]
112521326: probable nucleolar protein 5-2 [K14565]
112521271: probable nucleolar protein 5-2 [K14565]
112520516: probable nucleolar protein 5-2 [K14565]
112506706: NHP2-like protein 1 [K12845]
112516710: NHP2-like protein 1 [K12845]
112506433: H/ACA ribonucleoprotein complex subunit 4-like isoform X1 [K11131; EC 5.4.99.-]
112515688: H/ACA ribonucleoprotein complex subunit 4-like [K11131; EC 5.4.99.-]
112509982: H/ACA ribonucleoprotein complex subunit 2-like protein [K11129]
112511128: H/ACA ribonucleoprotein complex subunit 2-like protein [K11129]
112524408: putative H/ACA ribonucleoprotein complex subunit 1-like protein 1 [K11128]
112525502: putative H/ACA ribonucleoprotein complex subunit 1-like protein 1 [K11128]
112513262: H/ACA ribonucleoprotein complex subunit 3-like protein [K11130]
112517642: H/ACA ribonucleoprotein complex subunit 3-like protein [K11130]
112522902: rRNA-processing protein FCF1 homolog [K14566]
112513766: U3 small nucleolar RNA-associated protein 14 [K14567]
112529877: ribosomal RNA small subunit methyltransferase nep-1 [K14568; EC 2.1.1.260]
112521101: ribosome biogenesis protein BMS1 homolog isoform X1 [K14569]
112517346: RNA cytidine acetyltransferase 2-like isoform X1 [K14521; EC 2.3.1.-]
112510189: probable RNA 3'-terminal phosphate cyclase-like protein [K11108]
112518832: ribonucleases P/MRP protein subunit POP1 [K01164; EC 3.1.26.5]
112517402: uncharacterized protein LOC112517402 [K03538; EC 3.1.26.5]
112511068: probable ribonuclease P/MRP protein subunit POP5 [K03537; EC 3.1.26.5]
112502074: uncharacterized protein LOC112502074 [K03539; EC 3.1.26.5]
112503532: small RNA degrading nuclease 5 [K14570; EC 3.1.-.-]
112513811: small RNA degrading nuclease 1 [K14570; EC 3.1.-.-]
112512691: oligoribonuclease-like [K13288; EC 3.1.-.-]
112518024: oligoribonuclease-like isoform X1 [K13288; EC 3.1.-.-]
LOC112527269 (112527269): 5'-3' exoribonuclease 3 [K12619; EC 3.1.13.-]
112524562: nucleolar GTP-binding protein 1-like [K06943]
112522577: nucleolar GTP-binding protein 1 [K06943]
112500255: nuclear/nucleolar GTPase 2 isoform X1 [K14537]
112507644: guanine nucleotide-binding protein-like NSN1 isoform X1 [K14538]
112513252: guanine nucleotide-binding protein-like NSN1 [K14538]
LOC112522537 (112522537): cell division control protein 48 homolog C isoform X1 [K14571]
112510315: midasin isoform X1 [K14572]
112506872: RNA-binding protein 28 [K14573]
112529750: 20S-pre-rRNA D-site endonuclease nob1 [K11883]
112502516: GTP-binding nuclear protein Ran-3 [K07936]
112521167: GTP-binding nuclear protein Ran1A [K07936]
112519134: GTP-binding nuclear protein Ran-3-like [K07936]
LOC112508795 (112508795): protein EXPORTIN 1A isoform X1 [K14290]
LOC112524132 (112524132): protein EXPORTIN 1A-like isoform X1 [K14290]
112515996: 60S ribosomal export protein NMD3-like [K07562]
112523498: 60S ribosomal export protein NMD3-like [K07562]
112513299: eukaryotic translation initiation factor 6-2 [K03264]
112523795: eukaryotic translation initiation factor 6-like [K03264]
112511080: ribosome maturation protein SBDS isoform X1 [K14574]
112524481: elongation factor-like GTPase 1 [K14536; EC 3.6.5.-]
112528166: GTPase LSG1-1-like [K14539; EC 3.6.1.-]
112510258: adenylate kinase isoenzyme 6 homolog [K18532; EC 2.7.4.3]
112511444: serine/threonine-protein kinase RIO1-like [K07178; EC 2.7.11.1]
LOC112508751 (112508751): serine/threonine-protein kinase rio2 [K07179; EC 2.7.11.1]
112501328: 18S ribosomal RNA [K01979]
112502433: 28S ribosomal RNA [K01982]
112518791: small nucleolar RNA U3 [K14483]
112518792: small nucleolar RNA U3 [K14483]
112518790: small nucleolar RNA U3 [K14483]
112508346: small nucleolar RNA U3 [K14483]
112518793: small nucleolar RNA U3 [K14483]

This pathway is Ribosome biogenesis in eukaryotes - Cynara cardunculus var. scolymus (artichoke).
KEGG pathway ccav03008
Class: Genetic Information Processing > Translation
